Inorganic Ion Transport and Metabolism in Clostridium arbusti SL206
Subsystem of EMBL GEMs Clostridium arbusti SL206, a genome-scale metabolic model of Clostridium arbusti SL206. It holds 26 reactions and 13 genes.
The model file names no subsystems; reactions are grouped by the subsystem or pathway that their identifiers have in BiGG, VMH, KEGG or MetaCyc, so a group may be only a fragment of its pathway.

1. Calcium (Ca+2) transport out via proton antiport (periplasm)
   Calcium [cytosol] + H+ [periplasm] => H+ [cytosol] + Calcium [periplasm]
   Genes: WP_010236434.1

2. Chloride transport out via proton antiport (2:1) (periplasm)
   H+ [cytosol] + 2 Chloride [periplasm] => 2 Chloride [cytosol] + H+ [periplasm]

3. Copper transport in via permease (no H+)
   Cu2+ [periplasm] => Cu2+ [cytosol]
   Genes: WP_010236201.1

4. Potassium transport out via proton antiport (periplasm)
   Potassium [cytosol] + H+ [periplasm] => H+ [cytosol] + Potassium [periplasm]
   Genes: WP_010232878.1

5. Magnesium (Mg+2) ABC transporter (ubtake, periplasm), EC 3.6.3.2
   ATP [cytosol] + H2O [cytosol] + Magnesium [periplasm] => ADP [cytosol] + H+ [cytosol] + Magnesium [cytosol] + Phosphate [cytosol]
   Genes: WP_010235784.1 or WP_010241671.1

6. Molybdate transport via ABC system (periplasm), EC 3.6.3.29
   ATP [cytosol] + H2O [cytosol] + Molybdate [periplasm] => ADP [cytosol] + H+ [cytosol] + Molybdate [cytosol] + Phosphate [cytosol]
   Genes: WP_010235503.1 and WP_010235505.1 and WP_010235508.1 and WP_010235511.1

7. Sodium proton antiporter (H:NA is 2) (periplasm)
   Sodium [cytosol] + 2 H+ [periplasm] => 2 H+ [cytosol] + Sodium [periplasm]
   Genes: WP_010233437.1

8. Sodium transport out via proton antiport (cytoplasm to periplasm)
   Sodium [cytosol] + H+ [periplasm] => H+ [cytosol] + Sodium [periplasm]
   Genes: WP_010232878.1

9. Ammonia reversible transport (periplasm)
   Ammonium [periplasm] <=> Ammonium [cytosol]
   Genes: none (spontaneous)

10. Nickle (Ni+2) transport out via proton antiport (periplasm)
   Nickel [cytosol] + H+ [periplasm] => H+ [cytosol] + Nickel [periplasm]
   Genes: WP_010240025.1

11. Nitrite transport in via proton symport, reversible (periplasm)
   H+ [periplasm] + Nitrite [periplasm] <=> H+ [cytosol] + Nitrite [cytosol]

12. Sulfate transport in via proton symport (periplasm to cytoplasm)
   H+ [periplasm] + Sulfate [periplasm] => H+ [cytosol] + Sulfate [cytosol]
   Genes: WP_010233694.1

13. Sulfate transport via ABC system (periplasm), EC 3.6.3.25
   ATP [cytosol] + H2O [cytosol] + Sulfate [periplasm] => ADP [cytosol] + H+ [cytosol] + Phosphate [cytosol] + Sulfate [cytosol]
   Genes: WP_010235503.1 and WP_010235505.1 and WP_010235508.1 and WP_010235511.1

14. Thiosulfate transport via ABC system (periplasm), EC 3.6.3.25
   ATP [cytosol] + H2O [cytosol] + Thiosulfate [periplasm] => ADP [cytosol] + H+ [cytosol] + Phosphate [cytosol] + Thiosulfate [cytosol]
   Genes: WP_010235503.1 and WP_010235505.1 and WP_010235508.1 and WP_010235511.1

15. Cadmium (Cd+2) transport out via proton antiport (periplasm)
   Cadmium [cytosol] + H+ [periplasm] => H+ [cytosol] + Cadmium [periplasm]
   Genes: WP_010240025.1

16. Cadmium (+2) transport in via permease (no H+)
   Cadmium [periplasm] => Cadmium [cytosol]
   Genes: WP_010236201.1

17. Cobalt (Co+2) ABC transporter (periplasm)
   ATP [cytosol] + Co2+ [cytosol] + H2O [cytosol] => ADP [cytosol] + H+ [cytosol] + Phosphate [cytosol] + Co2+ [periplasm]
   Genes: WP_010234179.1

18. Cobalt transport in via permease (no H+)
   Co2+ [periplasm] => Co2+ [cytosol]
   Genes: WP_010236201.1

19. Cobalt (Co+2) transport out via proton antiport (periplasm)
   Co2+ [cytosol] + H+ [periplasm] => H+ [cytosol] + Co2+ [periplasm]
   Genes: WP_010240025.1

20. Iron (Fe+2) transport out via proton antiport (periplasm)
   Fe2+ [cytosol] + H+ [periplasm] => H+ [cytosol] + Fe2+ [periplasm]
   Genes: WP_010240025.1

21. Iron (+2) transport in via permease (no H+)
   Fe2+ [periplasm] => Fe2+ [cytosol]
   Genes: WP_010236201.1

22. Manganese (Mn+2) transport out via proton antiport (periplasm)
   Mn2+ [cytosol] + H+ [periplasm] => H+ [cytosol] + Mn2+ [periplasm]
   Genes: WP_010240025.1

23. Manganese transport in via permease (no H+)
   Mn2+ [periplasm] => Mn2+ [cytosol]
   Genes: WP_010236201.1

24. Zinc (Zn+2) ABC transporter, efflux (periplasm), EC 3.6.3.5
   ATP [cytosol] + H2O [cytosol] + Zinc [cytosol] => ADP [cytosol] + H+ [cytosol] + Phosphate [cytosol] + Zinc [periplasm]
   Genes: WP_010234179.1

25. Zinc transport in via permease (no H+)
   Zinc [periplasm] => Zinc [cytosol]
   Genes: WP_010236201.1

26. Zinc (Zn+2) transport out via proton antiport (periplasm)
   Zinc [cytosol] + H+ [periplasm] => H+ [cytosol] + Zinc [periplasm]
   Genes: WP_010240025.1

Genes: WP_010236434.1, WP_010240025.1, WP_010236201.1, WP_010234179.1, WP_010232878.1, WP_010235784.1, WP_010241671.1, WP_010235503.1, WP_010235505.1, WP_010235508.1, WP_010235511.1, WP_010233437.1, WP_010233694.1